Organism: Halopelagius longus. Proteins placed by automatic annotation (unreviewed entries).

Sub-pathway: L-ornithine and urea from L-arginine
Step 1 of 1: arginase (EC 3.5.3.1). Genes: rocF (DWB78_00990, A0A1H1AJE1)
  L-arginine + H2O = urea + L-ornithine [RHEA:20569]

Pathway: urea cycle (nitrogen metabolism) in Halopelagius longus.
